FAD synthesis in Jatropha curcas
Subsystem of Jatropha curcas (marce2336/JcLipidWorflow), a genome-scale metabolic model of Jatropha curcas. It holds 4 reactions and 5 genes.

1. FAD diphosphatase (FADDP), EC 3.6.1.18
   Flavinadeninedinucleotide + H2O -> Flavin mononucleotide + AMP + 2 H+  (mitochondria)
   Genes: NUDX23

2. FAD synthase (FADS), EC 2.7.7.2
   Flavin mononucleotide + ATP + H2O -> Flavinadeninedinucleotide + 2 Hydrogen phosphate  (mitochondria)
   Genes: LOC105631174

3. FMN hydrolase (FMNH), EC 3.1.3.102
   Flavin mononucleotide + H2O -> Riboflavin + Hydrogen phosphate  (mitochondria)
   Genes: LOC105635708 or FHY1 or FMN/FHY

4. Riboflavon kinase (RFK), EC 2.7.1.26
   Riboflavin + ATP -> Flavin mononucleotide + ADP + H+  (mitochondria)
   Genes: LOC105635708 or FMN/FHY